L-phenylalanine biosynthesis in Pseudoroseicyclus aestuarii

Class: Amino-acid biosynthesis. Proteins placed by automatic annotation (unreviewed entries).

Sub-pathway: phenylpyruvate from prephenate
Step 1 of 1: prephenate dehydratase (EC 4.2.1.51). Genes: DFP88_103322 (A0A318SQ13)
  prephenate + H(+) = 3-phenylpyruvate + CO2 + H2O [RHEA:21648]
